Pathway: RNA degradation - Gordonia pseudamarae
KEGG pathway gpd03018
Organism: Gordonia pseudamarae (Prokaryotes > Bacteria > Actinomycetota > Gordonia)
Derived from the reference map by orthology, which does not show that the pathway is active here.
Class: Genetic Information Processing > Folding, sorting and degradation

The correct processing, quality control and turnover of cellular RNA molecules are critical to many aspects in the expression of genetic information. In eukaryotes, two major pathways of mRNA decay exist and both pathways are initiated by poly(A) shortening of the mRNA. In the 5' to 3' pathway, this is followed by decapping which then permits the 5' to 3' exonucleolytic degradation of transcripts. In the 3' to 5' pathway, the exosome, a large multisubunit complex, plays a key role. The exosome exists in archaeal cells, too. In bacteria, endoribonuclease E, a key enzyme involved in RNA decay and processing, organizes a protein complex called degradosome. RNase E or R interacts with the phosphate-dependent exoribonuclease polynucleotide phosphorylase, DEAD-box helicases, and additional factors in the RNA-degrading complex.

Genes:
- GII33_08905: Rne/Rng family ribonuclease [K08300; EC 3.1.26.12]
- GII33_06335: phosphopyruvate hydratase [K01689; EC 4.2.1.11]
- GII33_09635: polyribonucleotide nucleotidyltransferase [K00962; EC 2.7.7.8]
- GII33_08355: DEAD/DEAH box helicase [K05592; EC 5.6.2.7]
- GII33_01920: DEAD/DEAH box helicase [K03654; EC 5.6.2.4]
- recQ (GII33_01950): DNA helicase RecQ [K03654; EC 5.6.2.4]
- GII33_07935: transcription termination factor Rho [K03628]
- GII33_09710: RNase J family beta-CASP ribonuclease [K12574; EC 3.1.-.-]
- GII33_01640: Hsp70 family protein [K04043]
- dnaK (GII33_19600): molecular chaperone DnaK [K04043]
- groL (GII33_06995): chaperonin GroEL [K04077; EC 5.6.1.7]
- groL (GII33_20445): chaperonin GroEL [K04077; EC 5.6.1.7]
- GII33_14600: RNA degradosome polyphosphate kinase [K00937; EC 2.7.4.1]
- ppk2 (GII33_01615): polyphosphate kinase 2 [K22468; EC 2.7.4.34]
- ppk2 (GII33_12400): polyphosphate kinase 2 [K22468; EC 2.7.4.34]
